Clusters of the STRING functional association network
Organism: Cupriavidus basilensis

DDE domain, and Transposition: AJG19424.1, AJG19468.1, AJG19535.1, AJG22086.1, AJG22309.1, AJG22310.1, AJG22358.1, AJG22515.1, AJG23436.1, AJG23437.1, AJG23499.1
DDE domain, and DDE transposase sub-family: AJG19468.1, AJG19535.1, AJG22309.1, AJG22310.1, AJG22515.1
Mixed, incl. Chitinase class I, and SGNH hydrolase superfamily: AJG19085.1, AJG19086.1, AJG19087.1, AJG19088.1, AJG19089.1, AJG19090.1, AJG19091.1, AJG19092.1, AJG19093.1, AJG19094.1
Mixed, incl. Chitinase class I: AJG19090.1, AJG19091.1, AJG19092.1, AJG19093.1, AJG19094.1
Mixed, incl. SGNH hydrolase superfamily, and Transposition, DNA-mediated: AJG19085.1, AJG19086.1, AJG19087.1, AJG19088.1, AJG19089.1
Uncharacterized: AJG22247.1, AJG22248.1, AJG22249.1, AJG22250.1, AJG22251.1
Mixed, incl. Cro/C1-type helix-turn-helix domain, and HipA-like, C-terminal: AJG18585.1, AJG18794.1, AJG18795.1, AJG19380.1, AJG19381.1, AJG19382.1, AJG19505.1, AJG19560.1, AJG19561.1, AJG19562.1, AJG21959.1, AJG21960.1, AJG21961.1, AJG21962.1, AJG21963.1, AJG21964.1, AJG21965.1, AJG21967.1, AJG21968.1, AJG21969.1, AJG23321.1, AJG23405.1, AJG23406.1, AJG23407.1, AJG23408.1, AJG23410.1, AJG23412.1, AJG23459.1, AJG23460.1, AJG23461.1, AJG23465.1, AJG23564.1, AJG23565.1, AJG23868.1, AJG23869.1
HipA-like, C-terminal, and Cro/C1-type helix-turn-helix domain: AJG18585.1, AJG18794.1, AJG18795.1, AJG19505.1, AJG19560.1, AJG19561.1, AJG19562.1, AJG21968.1, AJG21969.1, AJG23321.1, AJG23405.1, AJG23406.1, AJG23407.1, AJG23408.1, AJG23410.1, AJG23412.1, AJG23459.1, AJG23460.1, AJG23461.1, AJG23465.1, AJG23564.1, AJG23565.1, AJG23868.1, AJG23869.1
HipA-like, C-terminal, and Cro/C1-type helix-turn-helix domain: AJG18585.1, AJG19505.1, AJG19560.1, AJG19561.1, AJG19562.1, AJG21968.1, AJG21969.1, AJG23321.1, AJG23405.1, AJG23406.1, AJG23407.1, AJG23459.1, AJG23460.1, AJG23461.1, AJG23465.1, AJG23564.1, AJG23565.1, AJG23868.1, AJG23869.1
HipA N-terminal domain, and Cro/C1-type helix-turn-helix domain: AJG19505.1, AJG21968.1, AJG21969.1, AJG23321.1, AJG23405.1, AJG23406.1, AJG23407.1, AJG23465.1, AJG23564.1, AJG23565.1, AJG23868.1, AJG23869.1
HipA N-terminal domain, and Helix-turn-helix XRE-family like proteins: AJG21968.1, AJG21969.1, AJG23321.1, AJG23564.1, AJG23565.1
Acetolactate synthase activity, and Tartrate dehydrogenase: AJG17859.1, AJG18529.1, AJG18530.1, ilvC, AJG24296.1
Mixed, incl. Toxin-antitoxin complex, and Methyltransferase domain: AJG21959.1, AJG21960.1, AJG21961.1, AJG21962.1, AJG21963.1, AJG21964.1, AJG21965.1
Mixed, incl. YefM-like superfamily, and Toxin-antitoxin complex: AJG17659.1, AJG19396.1, vapC, AJG19612.1, AJG19613.1, AJG20340.1, AJG21109.1, AJG21443.1, AJG21594.1, AJG21813.1, AJG22057.1, AJG23090.1, AJG23091.1, AJG23571.1, AJG23572.1, AJG23640.1, AJG23774.1, AJG23992.1, AJG23993.1, vapC-2, AJG24123.1, AJG24880.1, AJG24881.1
Mixed, incl. PIN domain, and Ribbon-helix-helix: AJG19396.1, vapC, AJG20340.1, AJG21594.1, AJG21813.1, AJG22057.1, AJG23640.1, vapC-2, AJG24123.1, AJG24880.1, AJG24881.1
Mixed, incl. Toxin, and Proline dehydrogenase activity: AJG21594.1, AJG22057.1, vapC-2, AJG24123.1, AJG24880.1, AJG24881.1
PIN domain, and Movement in host: AJG19396.1, vapC, AJG20340.1, AJG21813.1, AJG23640.1
Toxin-antitoxin complex, and PrlF antitoxin: AJG17659.1, AJG21443.1, AJG23090.1, AJG23091.1, AJG23571.1, AJG23572.1, AJG23992.1, AJG23993.1
Mixed, incl. Protein of unknown function DUF1993, and Ribonuclease H superfamily: AJG19692.1, AJG19693.1, AJG21731.1, AJG21732.1, AJG24375.1, AJG24376.1, AJG24377.1
Mixed, incl. Oxoprolinase family, and GAF domain: AJG19290.1, AJG19472.1, AJG19473.1, AJG19661.1, AJG19662.1, AJG19702.1, AJG22030.1, AJG22031.1, AJG22538.1, AJG22539.1, AJG22540.1, AJG22541.1, AJG22542.1, AJG22543.1, AJG22544.1, AJG22545.1, AJG23276.1, AJG23279.1, AJG23280.1, AJG23281.1, AJG23282.1, AJG23283.1, AJG23284.1, AJG23285.1, AJG23286.1, AJG24401.1, AJG24405.1, AJG24406.1, AJG24535.1, AJG25021.1
Mixed, incl. Oxoprolinase family, and Acetone carboxylase gamma subunit: AJG19472.1, AJG19473.1, AJG22030.1, AJG22031.1, AJG22539.1, AJG22540.1, AJG22541.1, AJG22542.1, AJG22543.1, AJG22544.1, AJG22545.1, AJG23279.1, AJG23280.1, AJG23281.1, AJG23282.1, AJG23283.1, AJG23284.1, AJG23285.1, AJG23286.1
Oxoprolinase family: AJG19472.1, AJG19473.1, AJG22030.1, AJG22031.1, AJG22539.1, AJG22540.1, AJG22541.1, AJG22542.1, AJG23279.1, AJG23280.1, AJG23281.1
Oxoprolinase family: AJG19472.1, AJG19473.1, AJG22031.1, AJG22539.1, AJG22541.1
Mixed, incl. MmyB-like transcription regulator ligand binding, and GAF domain: AJG23282.1, AJG23283.1, AJG23284.1, AJG23285.1, AJG23286.1
GAF domain, and Transcriptional regulator PadR-like family: AJG19290.1, AJG19702.1, AJG22538.1, AJG24406.1, AJG24535.1, AJG25021.1
Mostly uncharacterized, incl. Rad50/SbcC-type AAA domain, and Prophage CP4-57 regulatory protein (AlpA): AJG18777.1, AJG18778.1, AJG18779.1, AJG18780.1, AJG19024.1, AJG19026.1, AJG19027.1, AJG19028.1, AJG19029.1, AJG19030.1, AJG19032.1, AJG19033.1, AJG19034.1, AJG19035.1, AJG19036.1, AJG19037.1, AJG19038.1, AJG19039.1, AJG20695.1, AJG20696.1, AJG20697.1
Mostly uncharacterized, incl. Prophage CP4-57 regulatory protein (AlpA), and FtsK gamma domain: AJG19024.1, AJG19026.1, AJG19027.1, AJG19028.1, AJG19029.1, AJG19030.1, AJG19032.1, AJG19033.1, AJG19034.1, AJG19035.1, AJG19036.1, AJG19037.1, AJG19038.1, AJG19039.1
Mostly uncharacterized, incl. PD-(D/E)XK nuclease superfamily: AJG19033.1, AJG19034.1, AJG19035.1, AJG19036.1, AJG19037.1, AJG19038.1
Mixed, incl. Pyruvate carboxylase, and Lactate dehydrogenase activity: AJG18070.1, AJG18190.1, AJG20884.1, AJG20950.1, AJG22587.1
Mixed, incl. Prophage CP4-57 regulatory protein (AlpA), and FtsK gamma domain: AJG19026.1, AJG19027.1, AJG19028.1, AJG19029.1, AJG19030.1
Mixed, incl. UVR domain, and Rad50/SbcC-type AAA domain: AJG18777.1, AJG18778.1, AJG18779.1, AJG18780.1, AJG20695.1, AJG20696.1, AJG20697.1
Mostly uncharacterized, incl. Thylakoid: AJG22986.1, AJG22987.1, AJG22988.1, AJG22990.1, AJG22991.1, AJG22992.1
Uncharacterized: AJG19047.1, AJG19048.1, AJG19049.1, AJG19050.1, AJG19051.1
Mixed, incl. DDE transposase sub-family, and Metallo-peptidase family M12B Reprolysin-like: AJG22892.1, AJG22893.1, AJG22894.1, AJG22895.1, AJG22896.1
Mixed, incl. Hydrolase activity, hydrolyzing N-glycosyl compounds, and Helicase: AJG18787.1, AJG18788.1, AJG18859.1, AJG18860.1, AJG18861.1, AJG18862.1
2-isopropylmalate synthase activity, and Dihydroxy-acid dehydratase activity: leuA, ilvD, leuA-2, AJG22635.1, AJG23727.1
Uncharacterized: AJG21634.1, AJG21635.1, AJG21637.1, AJG21638.1, AJG21639.1, AJG21641.1
Tyrosine metabolism, and Aromatic amino acid family biosynthetic process, prephenate pathway: AJG17560.1, AJG17815.1, AJG17816.1, dadA, AJG18333.1, hisC, AJG18335.1, AJG18643.1, AJG19392.1, AJG20751.1, AJG21496.1, AJG21497.1, AJG22041.1, AJG22644.1, AJG23328.1, AJG23618.1, AJG23619.1, AJG23770.1, hmgA, AJG24024.1, AJG24033.1, AJG24239.1, AJG24241.1, AJG24630.1
Novobiocin biosynthesis, and 4-hydroxyphenylpyruvate dioxygenase, N-terminal: AJG18333.1, hisC, AJG18335.1, AJG18643.1, AJG22041.1, AJG22644.1, AJG23328.1, hmgA, AJG24024.1, AJG24033.1, AJG24239.1, AJG24241.1, AJG24630.1
4-hydroxyphenylpyruvate dioxygenase, N-terminal, and Aspartate/other aminotransferase: AJG22644.1, hmgA, AJG24024.1, AJG24033.1, AJG24239.1, AJG24241.1
